Organism: Virgibacillus salinus. Proteins placed by automatic annotation (unreviewed entries).

Sub-pathway: carbamoyl phosphate from bicarbonate
Step 1 of 1: carbamoyl-phosphate synthase (glutamine-hydrolyzing) (EC 6.3.5.5). Genes: carA (SAMN05216231_2205, A0A1H1CE67)
  hydrogencarbonate + L-glutamine + 2 ATP + H2O = carbamoyl phosphate + L-glutamate + 2 ADP + phosphate + 2 H(+) [RHEA:18633]
  L-glutamine + H2O = L-glutamate + NH4(+) [RHEA:15889]
Step 1 of 1: carbamoyl-phosphate synthase (glutamine-hydrolyzing) (EC 6.3.5.5); carbamoyl-phosphate synthase (ammonia) (EC 6.3.4.16). Genes: carB (SAMN05216231_2204, A0A1H1CDW1)
  hydrogencarbonate + L-glutamine + 2 ATP + H2O = carbamoyl phosphate + L-glutamate + 2 ADP + phosphate + 2 H(+) [RHEA:18633]
  hydrogencarbonate + NH4(+) + 2 ATP = carbamoyl phosphate + 2 ADP + phosphate + 2 H(+) [RHEA:18029]

Sub-pathway: L-arginine from L-ornithine and carbamoyl phosphate
Step 2 of 3: argininosuccinate synthase (EC 6.3.4.5). Genes: argG (SAMN05216231_0322, A0A1H0XZ87)
  L-citrulline + L-aspartate + ATP = 2-(N(omega)-L-arginino)succinate + AMP + diphosphate + H(+) [RHEA:10932]
Step 3 of 3: argininosuccinate lyase (EC 4.3.2.1). Genes: argH (SAMN05216231_0321, A0A1H0XZA3), argH (SAMN05216231_0783, A0A1H0YQ50)
  2-(N(omega)-L-arginino)succinate = fumarate + L-arginine [RHEA:24020]

Not placed at a step:
Other members. Genes: argR (SAMN05216231_1773, A0A1H1BIN5)

Pathway: L-arginine biosynthesis (amino-acid biosynthesis) in Virgibacillus salinus.
